# RNA processing > RNA modification > pseudouridylation > dual-specificity tRNA/rRNA pseudouridine synthase (RluA)

Organism: Brassica napus
Source: MapMan bin assignment (PLAZA 5.0)

Genes assigned to this bin (14):
- A03p66650
- A07p44080
- C06p52810
- C02p20570
- C04p27160
- A02p12470
- A03p48770
- C05p45590
- A03p16280
- A07p41540
- C03p19170
- C06p49960
- A05p30160
- C07p46860

Identifier: 16.5.3.4
Parent bin: RNA processing > RNA modification > pseudouridylation
